Pyruvate metabolism in Corynebacterium pseudogenitalium ATCC 33035
Subsystem of AGORA2 Corynebacterium pseudogenitalium ATCC 33035, a genome-scale metabolic model of Corynebacterium pseudogenitalium ATCC 33035, version 2.01. It holds 13 reactions and 13 genes.

- Aminoacetaldehyde + Water + Nicotinamide adenine dinucleotide ⇌ Glycine + 2 proton + Nicotinamide adenine dinucleotide - reduced in the cytosol. aldehyde dehydrogenase (aminoacetaldehyde, nad[c]) (EC 1.2.1.3), encoded by HMPREF0305_RS09935.
- Carbon dioxide + Nicotinamide adenine dinucleotide - reduced + Succinyl-CoA → 2-Oxoglutarate + Coenzyme A + Nicotinamide adenine dinucleotide in the cytosol. 2-Oxogluterate synthase (EC 1.2.4.2, 1.8.1.4, 2.3.1.61), encoded by HMPREF0305_RS03995 or HMPREF0305_RS03995.
- D-Glyceraldehyde + proton + Nicotinamide adenine dinucleotide - reduced ⇌ Glycerol + Nicotinamide adenine dinucleotide in the cytosol. alcohol dehydrogenase (glycerol) (EC 1.1.1.1), encoded by HMPREF0305_RS03435.
- glycerone + Phosphoenolpyruvate → Dihydroxyacetone phosphate + Pyruvate in the cytosol. Dihydroxyacetone phosphotransferase (EC 2.7.1.121), encoded by HMPREF0305_RS12005.
- Coenzyme A + Pyruvate → Acetyl-CoA + Formate in the cytosol. pyruvate formate lyase (EC 2.3.1.54), encoded by (HMPREF0305_RS05445 or HMPREF0305_RS05450) or HMPREF0305_RS05455.
- Acetyl-CoA + Carboxybiotin-carboxyl-carrier protein → Holocarboxylase (biotin covalent bound to Lys residue of apoC) + Malonyl-CoA in the cytosol. Acetyl-CoA:carbon-dioxide ligase (ADP-forming) (EC 6.4.1.2), encoded by HMPREF0305_RS00745 and HMPREF0305_RS00745.
- Acetyl-CoA + hydrogenphosphate ⇌ Acetyl phosphate + Coenzyme A in the cytosol. phosphotransacetylase (EC 2.3.1.8), encoded by HMPREF0305_RS10070.
- Acetate + ATP ⇌ Acetyl phosphate + ADP in the cytosol. acetate kinase (EC 2.7.2.1), encoded by HMPREF0305_RS10075.
- Acetyl phosphate + Water → Acetate + proton + hydrogenphosphate in the cytosol. acylphosphatase (2) (EC 3.6.1.7), encoded by HMPREF0305_RS09270.
- Water + Pyruvate + Ubiquinone-8 → Acetate + Carbon dioxide + Ubiquinol-8 in the cytosol. pyruvate oxidase (EC 1.2.2.2), encoded by HMPREF0305_RS10690.
- 2 Ferricytochrome c + L-lactate → 2 Ferrocytochrome C + 2 proton + Pyruvate in the cytosol. L-Lactate dehydrogenase, irreversible, encoded by HMPREF0305_RS09465.
- L-lactate + Ubiquinone-8 → Pyruvate + Ubiquinol-8 in the cytosol. L-Lactate dehydrogenase (ubiquinone) (EC 1.1.2.3), encoded by HMPREF0305_RS09465.
- L-lactate + Menaquinone 8 → Menaquinol 8 + Pyruvate in the cytosol. L-Lactate dehydrogenase (menaquinone) (EC 1.1.2.3), encoded by HMPREF0305_RS09465.